Phosphatidylethanolamine biosynthesis in Pedobacter psychrodurus

Class: Phospholipid metabolism. Proteins placed by automatic annotation (unreviewed entries).

Sub-pathway: phosphatidylethanolamine from CDP-diacylglycerol
Step 2 of 2: phosphatidylserine decarboxylase (EC 4.1.1.65). Genes: psd (EZ456_01310, A0A4R0Q303)
  a 1,2-diacyl-sn-glycero-3-phospho-L-serine + H(+) = a 1,2-diacyl-sn-glycero-3-phosphoethanolamine + CO2 [RHEA:20828]
